Fatty acid biosynthesis in Desulfobaculum bizertense DSM 18034

Class: Lipid metabolism. Proteins placed by automatic annotation (unreviewed entries).

Member: enoyl-[acyl-carrier-protein] reductase (NADH) (EC 1.3.1.9). Genes: SAMN02745702_00656 (A0A1T4VPE2)
  a 2,3-saturated acyl-[ACP] + NAD(+) = a (2E)-enoyl-[ACP] + NADH + H(+) [RHEA:10240]
Member: beta-ketoacyl-[acyl-carrier-protein] synthase III (EC 2.3.1.180). Genes: fabH (SAMN02745702_00107, A0A1T4VEF7)
  malonyl-[ACP] + acetyl-CoA + H(+) = 3-oxobutanoyl-[ACP] + CO2 + CoA [RHEA:12080]
Member: 3-oxoacyl-[acyl-carrier-protein] reductase (EC 1.1.1.100). Genes: SAMN02745702_00106 (A0A1T4VEA5)
  a (3R)-hydroxyacyl-[ACP] + NADP(+) = a 3-oxoacyl-[ACP] + NADPH + H(+) [RHEA:17397]
Member: beta-ketoacyl-[acyl-carrier-protein] synthase I (EC 2.3.1.41); beta-ketoacyl-[acyl-carrier-protein] synthase II (EC 2.3.1.179). Genes: SAMN02745702_00104 (A0A1T4VE58)
  a fatty acyl-[ACP] + malonyl-[ACP] + H(+) = a 3-oxoacyl-[ACP] + holo-[ACP] + CO2 [RHEA:22836]
  (9Z)-hexadecenoyl-[ACP] + malonyl-[ACP] + H(+) = 3-oxo-(11Z)-octadecenoyl-[ACP] + holo-[ACP] + CO2 [RHEA:55040]
Other members. Genes: acpP (SAMN02745702_00105, A0A1T4VE53)
